Organism: Vibrio thalassae. Proteins placed by automatic annotation (unreviewed entries).

Sub-pathway: L-ornithine from N(2)-acetyl-L-ornithine (linear)
Step 1 of 1: acetylornithine deacetylase (EC 3.5.1.16). Genes: argE (VTH8203_03442, A0A240EME8)
  N(2)-acetyl-L-ornithine + H2O = L-ornithine + acetate [RHEA:15941]

Sub-pathway: N(2)-acetyl-L-ornithine from L-glutamate
Step 1 of 4: amino-acid N-acetyltransferase (EC 2.3.1.1). Genes: argA (VTH8203_04127, A0A240EP38)
  L-glutamate + acetyl-CoA = N-acetyl-L-glutamate + CoA + H(+) [RHEA:24292]
Step 2 of 4: acetylglutamate kinase (EC 2.7.2.8). Genes: argB (VTH8203_03444, A0A240EMF8)
  N-acetyl-L-glutamate + ATP = N-acetyl-L-glutamyl 5-phosphate + ADP [RHEA:14629]
Step 3 of 4: N-acetyl-gamma-glutamyl-phosphate reductase (EC 1.2.1.38). Genes: argC (VTH8203_03443, A0A240EP62)
  N-acetyl-L-glutamate 5-semialdehyde + phosphate + NADP(+) = N-acetyl-L-glutamyl 5-phosphate + NADPH + H(+) [RHEA:21588]
Step 4 of 4: acetylornithine transaminase (EC 2.6.1.11). Genes: aruC (VTH8203_03466, A0A240EMC2)
  N(2)-acetyl-L-ornithine + 2-oxoglutarate = N-acetyl-L-glutamate 5-semialdehyde + L-glutamate [RHEA:18049]

Sub-pathway: carbamoyl phosphate from bicarbonate
Step 1 of 1: carbamoyl-phosphate synthase (glutamine-hydrolyzing) (EC 6.3.5.5). Genes: carA (VTH8203_00552, A0A240EDZ2)
  hydrogencarbonate + L-glutamine + 2 ATP + H2O = carbamoyl phosphate + L-glutamate + 2 ADP + phosphate + 2 H(+) [RHEA:18633]
  L-glutamine + H2O = L-glutamate + NH4(+) [RHEA:15889]
Step 1 of 1: carbamoyl-phosphate synthase (glutamine-hydrolyzing) (EC 6.3.5.5); carbamoyl-phosphate synthase (ammonia) (EC 6.3.4.16). Genes: carB (VTH8203_00553, A0A240EDY2)
  hydrogencarbonate + L-glutamine + 2 ATP + H2O = carbamoyl phosphate + L-glutamate + 2 ADP + phosphate + 2 H(+) [RHEA:18633]
  hydrogencarbonate + NH4(+) + 2 ATP = carbamoyl phosphate + 2 ADP + phosphate + 2 H(+) [RHEA:18029]

Sub-pathway: L-arginine from L-ornithine and carbamoyl phosphate
Step 2 of 3: argininosuccinate synthase (EC 6.3.4.5). Genes: argG (VTH8203_03445, A0A240EM77)
  L-citrulline + L-aspartate + ATP = 2-(N(omega)-L-arginino)succinate + AMP + diphosphate + H(+) [RHEA:10932]
Step 3 of 3: argininosuccinate lyase (EC 4.3.2.1). Genes: argH (VTH8203_03446, A0A240EMA0)
  2-(N(omega)-L-arginino)succinate = fumarate + L-arginine [RHEA:24020]

Not placed at a step:
Other members. Genes: argR (VTH8203_00254, A0A240EAM3)

Pathway: L-arginine biosynthesis (amino-acid biosynthesis) in Vibrio thalassae.
